Organism: Shewanella oneidensis MR-1
Source: SONE211586Cyc 22.5 (computationally predicted pathway/genome database)

Steps:
1. L-glutamate + H2O + NAD+ => 2-oxoglutarate + ammonium + NADH + H+ (EC 1.4.1.2)
   enzyme: glutamate dehydrogenase (NAD+) Gdh, encoded by gdh (SO_2593); located in cytosol

Genes (1): gdh

Pathway name: L-glutamate degradation I

Identifier: GLUTAMATE-DEG1-PWY
Synonyms: GDH shunt
Pathway class: L-glutamate Degradation
Evidence: computational
